Methylglyoxal degradation in Pseudobacteriovorax antillogorgiicola

Class: Secondary metabolite metabolism. Proteins placed by automatic annotation (unreviewed entries).

Sub-pathway: (R)-lactate from methylglyoxal
Step 2 of 2: hydroxyacylglutathione hydrolase (EC 3.1.2.6). Genes: gloB (SAMN06296036_10328, A0A1Y6BBS6)
  an S-(2-hydroxyacyl)glutathione + H2O = a 2-hydroxy carboxylate + glutathione + H(+) [RHEA:21864]
